# Lactobacillus gasseri TCI943

Carbohydrate-active enzymes of this genome, by CAZy family (locus or protein name [GenBank protein]).
Taxonomy ID: 1596
Lineage: cellular organisms; Bacteria; Bacillati; Bacillota; Bacilli; Lactobacillales; Lactobacillaceae; Lactobacillus
Glycoside Hydrolases (GH) in 35 proteins; GlycosylTransferases (GT) in 32 proteins; Carbohydrate Esterases (CE) in 1 proteins; Carbohydrate-Binding Modules (CBM) in 2 proteins

GH1
  ABR391_04730 [XBX96297.1]
  ABR391_07275 (LacG) [XBX94994.1]
  ABR391_06550 [XBX94856.1]
  ABR391_04295 [XBX96212.1]
  ABR391_06495 [XBX96329.1]
  ABR391_08245 (LacG) [XBX95135.1]
  ABR391_06520 [XBX94850.1]
GH2
  ABR391_01195 (fragment) [XBX96301.1]
GH4
  ABR391_04215 [XBX96196.1]
GH8
  ABR391_05945 [XBX94740.1]
GH13
  ABR391_06640 [XBX94873.1]
  ABR391_08445 (TreC) [XBX95173.1]
  ABR391_06680 [XBX94880.1]
  ABR391_08280 [XBX95141.1]
GH25
  ABR391_00105 [XBX95467.1]
  ABR391_08665 [XBX95216.1]
  ABR391_06355 [XBX94819.1]
  ABR391_10450 [XBX96461.1]
  ABR391_09115 [XBX95303.1]
GH31
  ABR391_06115 [XBX94773.1]
  ABR391_05310 [XBX94625.1]
GH32
  ABR391_04890 [XBX94549.1]
GH36
  ABR391_06840 [XBX94910.1]
  ABR391_08285 [XBX95142.1]
GH42
  ABR391_08380 [XBX95160.1]
GH65
  ABR391_06650 [XBX96330.1]
GH73
  ABR391_06350 [XBX94818.1]
  ABR391_03655 [XBX96117.1]
GH78
  ABR391_05345 [XBX94631.1]
GH170
  ABR391_05250 [XBX94613.1]
  ABR391_04700 [XBX96291.1]
GHnc
  ABR391_10410 [XBX96453.1]
  ABR391_00065 [XBX95459.1]
  ABR391_09065 [XBX95293.1]
GT2
  ABR391_01905 [XBX95785.1]
  ABR391_03530 [XBX96092.1]
  ABR391_05940 [XBX94739.1]
  ABR391_06415 [XBX94831.1]
  ABR391_03715 [XBX96128.1]
  ABR391_06025 [XBX94755.1]
  ABR391_01895 [XBX95783.1]
GT4
  ABR391_03720 [XBX96129.1]
  ABR391_07965 [XBX95094.1]
  ABR391_00525 [XBX95546.1]
  ABR391_07960 [XBX95093.1]
  ABR391_03575 (GtfA) [XBX96101.1]
  ABR391_01900 [XBX95784.1]
GT8
  ABR391_05835 [XBX94720.1]
  ABR391_05825 [XBX94718.1]
  ABR391_03540 [XBX96094.1]
  ABR391_03570 (GtfB) [XBX96100.1]
  ABR391_05830 [XBX94719.1]
  ABR391_03545 [XBX96095.1]
GT8+GT101
  ABR391_03535 [XBX96093.1]
GT26
  ABR391_03725 [XBX96130.1]
GT28
  ABR391_02170 (MurG) [XBX95837.1]
GT32
  ABR391_03675 [XBX96120.1]
GT51
  ABR391_00835 [XBX95599.1]
  ABR391_07740 [XBX95081.1]
  ABR391_03370 [XBX96064.1]
GT111
  ABR391_01885 [XBX95781.1]
GT113
  ABR391_03525 [XBX96091.1]
GT119
  ABR391_02050 [XBX95813.1]
  ABR391_02305 [XBX95864.1]
GT122
  ABR391_01890 [XBX95782.1]
CE9
  ABR391_06130 (NagA) [XBX94776.1]
CBM34+GH13
  ABR391_06645 [XBX94874.1]
CBM50
  ABR391_01540 [XBX95723.1]